A KEGG organism pathway
Organism: Etheostoma spectabile (orangethroat darter) (Eukaryotes > Animals > Fishes > other Teleostei)
The steps and any description are KEGG's general ones. This genome's genes are matched to them by orthology.

Reaction sequence 1:
1) Propanoyl-CoA => (S)-Methylmalonyl-CoA. ATP + Propanoyl-CoA + HCO3- <=> ADP + Orthophosphate + (S)-Methylmalonyl-CoA (R01859, EC 6.4.1.3). Catalysed by propionyl-CoA carboxylase alpha subunit: pcca (116696456); propionyl-CoA carboxylase beta subunit: pccb (116670494).
2) (S)-Methylmalonyl-CoA => (R)-Methylmalonyl-CoA. (R)-Methylmalonyl-CoA <=> (S)-Methylmalonyl-CoA (R02765, EC 5.1.99.1). Catalysed by methylmalonyl-CoA/ethylmalonyl-CoA epimerase: mcee (116684184).
3) (R)-Methylmalonyl-CoA <=> Succinyl-CoA (R00833, EC 5.4.99.2). Catalysed by methylmalonyl-CoA mutase: mmut (116706362).

Reaction sequence 2 (genes listed for only part of it):
1) D-Ribulose 1,5-bisphosphate => 2-Phosphoglycolate + 3-Phospho-D-glycerate. Reaction R03140. No gene is listed for this step.
2) 2-Phosphoglycolate => Glycolate. 2-Phosphoglycolate + H2O <=> Glycolate + Orthophosphate (R01334, EC 3.1.3.18). Catalysed by phosphoglycolate phosphatase: pgp (116671353).
3) Glycolate + Oxygen <=> Glyoxylate + Hydrogen peroxide (R00475, EC 1.1.3.15). Catalysed by (S)-2-hydroxy-acid oxidase: hao2 (116698255).
4) Hydrogen peroxide => Oxygen. 2 Hydrogen peroxide <=> Oxygen + 2 H2O (R00009, EC 1.11.1.6). Catalysed by catalase: cat (116694030).
5) From the product of step 3: Glyoxylate + L-Glutamate => 2-Oxoglutarate + Glycine. Glycine + 2-Oxoglutarate <=> Glyoxylate + L-Glutamate (R00372, EC 2.6.1.44). Catalysed by alanine-glyoxylate transaminase / (R)-3-amino-2-methylpropionate-pyruvate transaminase: agxt2 (116704419); alanine-glyoxylate transaminase / serine-glyoxylate transaminase / serine-pyruvate transaminase: agxta (116695054), agxtb (116698634).
- Alternative to step 5: Glyoxylate => Glycine. L-Alanine + Glyoxylate <=> Pyruvate + Glycine (R00369, EC 2.6.1.44). Catalysed by alanine-glyoxylate transaminase / (R)-3-amino-2-methylpropionate-pyruvate transaminase: agxt2; alanine-glyoxylate transaminase / serine-glyoxylate transaminase / serine-pyruvate transaminase: agxta, agxtb.
6) Glycine => L-Serine. 5,10-Methylenetetrahydrofolate + Glycine + H2O <=> Tetrahydrofolate + L-Serine (R00945, EC 2.1.2.1). Catalysed by glycine hydroxymethyltransferase: shmt2 (116688683), shmt1 (116703102).
7) L-Serine + Glyoxylate <=> Hydroxypyruvate + Glycine (R00588, EC 2.6.1.45). Catalysed by alanine-glyoxylate transaminase / serine-glyoxylate transaminase / serine-pyruvate transaminase: agxta, agxtb.
8) Hydroxypyruvate => D-Glycerate. D-Glycerate + NAD+ <=> Hydroxypyruvate + NADH + H+ (R01388, EC 1.1.1.81). Catalysed by glyoxylate/hydroxypyruvate reductase: grhprb (116669998), grhpra (116697101). Alternatively: D-Glycerate + NADP+ <=> Hydroxypyruvate + NADPH + H+ (R01392, EC 1.1.1.79, 1.1.1.81). Catalysed by glyoxylate/hydroxypyruvate reductase: grhprb, grhpra.
9) D-Glycerate => 3-Phospho-D-glycerate. Reaction R01514. No gene is listed for this step.
10) From the product of step 7: Glycine => Ammonia. Glycine + Tetrahydrofolate + NAD+ <=> 5,10-Methylenetetrahydrofolate + Ammonia + CO2 + NADH + H+ (R01221, EC 1.4.1.27). Catalysed by glycine cleavage system P protein (glycine dehydrogenase): gldc (116689113); dihydrolipoyl dehydrogenase: dld (116686527); glycine cleavage system T protein (aminomethyltransferase): amt (116692634).

Reaction sequence 3 (genes listed for only part of it):
1) Acetyl-CoA + Oxaloacetate <=> Citrate. Citrate + CoA <=> Acetyl-CoA + H2O + Oxaloacetate (R00351, EC 2.3.3.1). Catalysed by citrate synthase: cs (116692068).
2) Citrate <=> cis-Aconitate. Citrate <=> cis-Aconitate + H2O (R01325, EC 4.2.1.3). Catalysed by aconitate hydratase: aco2 (116671087), 116686611, 116702791, 116707307.
3) cis-Aconitate <=> Isocitrate. Isocitrate <=> cis-Aconitate + H2O (R01900, EC 4.2.1.3). Catalysed by aconitate hydratase: aco2, 116686611, 116702791, 116707307.
4) Isocitrate => Glyoxylate. Reaction R00479. No gene is listed for this step.
5) Acetyl-CoA + Glyoxylate => (S)-Malate. Reaction R00472 or R00473 then R10612. No gene is listed for this step.
6) (S)-Malate <=> Oxaloacetate. (S)-Malate + NAD+ <=> Oxaloacetate + NADH + H+ (R00342, EC 1.1.1.37). Catalysed by malate dehydrogenase: 116689727, mdh1ab (116705257); malate dehydrogenase: mdh2 (116690746).

Further reactions:
- Acetyl-CoA => Acetoacetyl-CoA. 2 Acetyl-CoA <=> CoA + Acetoacetyl-CoA (R00238, EC 2.3.1.9). Catalysed by acetyl-CoA C-acetyltransferase: acat1 (116701060), acat2 (116705848).
- (2S)-Ethylmalonyl-CoA <=> (2R)-Ethylmalonyl-CoA (R09979, EC 5.1.99.1). Catalysed by methylmalonyl-CoA/ethylmalonyl-CoA epimerase: mcee.
- Glycolate <=> Glyoxylate. Glycolate + NADP+ <=> Glyoxylate + NADPH + H+ (R00465, EC 1.1.1.79). Catalysed by glyoxylate/hydroxypyruvate reductase: grhprb, grhpra.
- L-Glutamate => L-Glutamine. ATP + L-Glutamate + Ammonia <=> ADP + Orthophosphate + L-Glutamine (R00253, EC 6.3.1.2). Catalysed by glutamine synthetase: glulb (116695883), glula (116699080), 116704252.
- Hydroxypyruvate <=> 2-Hydroxy-3-oxopropanoate (R01394, EC 5.3.1.22). Catalysed by hydroxypyruvate isomerase: hyi (116695493).
- D-Glycerate => 2-Phospho-D-glycerate. D-Glycerate + ATP <=> 2-Phospho-D-glycerate + ADP (R08572, EC 2.7.1.165). Catalysed by glycerate 2-kinase: glyctk (116688093).
- Acetate => Acetyl-CoA. ATP + Acetate + CoA <=> AMP + Diphosphate + Acetyl-CoA (R00235, EC 6.2.1.1). Catalysed by acetyl-CoA synthetase: 116693032, acss2l (116699418), acss1 (116706550).
- N-Formylderivatives => Formate. L-Formylkynurenine + H2O <=> Formate + L-Kynurenine (R01959, EC 3.5.1.9). Catalysed by arylformamidase: afmid (116704992).

Name of this pathway: Glyoxylate and dicarboxylate metabolism - Etheostoma spectabile (orangethroat darter)
KEGG pathway esp00630
Class: Metabolism > Carbohydrate metabolism

Modules complete in this genome:
- Propanoyl-CoA metabolism, propanoyl-CoA => succinyl-CoA (M00741)
- Glycine cleavage system (M00621)
